A KEGG organism pathway
Organism: Streptomyces luomodiensis (Prokaryotes > Bacteria > Actinomycetota > Streptomyces)
Projected from a reference pathway through KEGG orthologs, so not all of it need apply to this organism.

Reaction sequence 1 (genes listed for only part of it):
1) L-Tryptophan => L-Formylkynurenine. L-Tryptophan + Oxygen <=> L-Formylkynurenine (R00678, EC 1.13.11.11). Catalysed by tryptophan 2,3-dioxygenase: PS467_22200.
2) L-Formylkynurenine => L-Kynurenine. Reaction R01959. No gene is listed for this step.
3) L-Kynurenine => 3-Hydroxy-L-kynurenine. Reaction R01960. No gene is listed for this step.
4) 3-Hydroxy-L-kynurenine => 3-Hydroxyanthranilate. 3-Hydroxy-L-kynurenine + H2O <=> 3-Hydroxyanthranilate + L-Alanine (R02668, EC 3.7.1.3). Catalysed by kynureninase: kynU (PS467_22205).
5) 3-Hydroxyanthranilate => 2-Amino-3-carboxymuconate semialdehyde. 3-Hydroxyanthranilate + Oxygen <=> 2-Amino-3-carboxymuconate semialdehyde (R02665, EC 1.13.11.6). Catalysed by 3-hydroxyanthranilate 3,4-dioxygenase: PS467_00400.
6) 2-Amino-3-carboxymuconate semialdehyde => 2-Aminomuconate semialdehyde. 2-Amino-3-carboxymuconate semialdehyde <=> 2-Aminomuconate semialdehyde + CO2 (R04323, EC 4.1.1.45). Catalysed by aminocarboxymuconate-semialdehyde decarboxylase: PS467_00395, PS467_38085.
7) 2-Aminomuconate semialdehyde => 2-Aminomuconate. 2-Aminomuconate semialdehyde + NAD+ + H2O <=> 2-Aminomuconate + H+ + NADH (R03889, EC 1.2.1.32). Catalysed by aminomuconate-semialdehyde/2-hydroxymuconate-6-semialdehyde dehydrogenase: PS467_00415.

Further reactions:
  5-Hydroxy-L-tryptophan => Serotonin. 5-Hydroxy-L-tryptophan <=> Serotonin + CO2 (R02701, EC 4.1.1.28). Catalysed by aromatic-L-amino-acid/L-tryptophan decarboxylase: PS467_34240.
  L-Tryptophan => Tryptamine. L-Tryptophan <=> Tryptamine + CO2 (R00685, EC 4.1.1.105, 4.1.1.28). Catalysed by aromatic-L-amino-acid/L-tryptophan decarboxylase: PS467_34240.
  3-Hydroxyanthranilate => Cinnavalininate. 2 3-Hydroxyanthranilate + 4 Oxygen <=> Cinnavalininate + 2 Superoxide + 2 Hydrogen peroxide + 2 H+ (R02670, EC 1.11.1.21, 1.11.1.6). Catalysed by catalase: PS467_27120, PS467_31780; catalase-peroxidase: katG (PS467_35060).
  Indole-3-acetaldehyde => Indole-3-acetate. Indole-3-acetaldehyde + NAD+ + H2O <=> Indole-3-acetate + NADH + H+ (R02678, EC 1.2.1.3). Catalysed by aldehyde dehydrogenase (NAD+): PS467_00250, PS467_13265, PS467_17930, PS467_19835, PS467_36000, PS467_38525, PS467_39895.
  (Indol-3-yl)acetamide => Indole-3-acetate. (Indol-3-yl)acetamide + H2O <=> Indole-3-acetate + Ammonia (R03096, EC 3.5.1.4). Catalysed by amidase: PS467_02300, PS467_13580, PS467_18235, PS467_20485.
  L-Formylkynurenine => Formylanthranilate. L-Formylkynurenine + H2O <=> Formylanthranilate + L-Alanine (R03936, EC 3.7.1.3). Catalysed by kynureninase: kynU.
  L-Kynurenine => Anthranilate. L-Kynurenine + H2O <=> Anthranilate + L-Alanine (R00987, EC 3.7.1.3). Catalysed by kynureninase: kynU.
  2-Oxoadipate => Glutaryl-CoA. 2-Oxoadipate + CoA + NAD+ <=> Glutaryl-CoA + CO2 + NADH + H+ (R01933, EC 1.2.1.-). Catalysed by dihydrolipoyl dehydrogenase: lpdA (PS467_03520), lpdA (PS467_12585).
  Glutaryl-CoA => Crotonoyl-CoA. Glutaryl-CoA + Electron-transferring flavoprotein <=> Crotonoyl-CoA + Reduced electron-transferring flavoprotein + CO2 (R02488, EC 1.3.8.6). Catalysed by glutaryl-CoA dehydrogenase: PS467_10490.
  Crotonoyl-CoA => (S)-3-Hydroxybutanoyl-CoA. (S)-3-Hydroxybutanoyl-CoA <=> Crotonoyl-CoA + H2O (R03026, EC 4.2.1.17). Catalysed by enoyl-CoA hydratase: PS467_28605; 3-hydroxyacyl-CoA dehydrogenase / enoyl-CoA hydratase / 3-hydroxybutyryl-CoA epimerase: PS467_32860.
  (S)-3-Hydroxybutanoyl-CoA => Acetoacetyl-CoA. (S)-3-Hydroxybutanoyl-CoA + NAD+ <=> Acetoacetyl-CoA + NADH + H+ (R01975, EC 1.1.1.35). Catalysed by 3-hydroxyacyl-CoA dehydrogenase / enoyl-CoA hydratase / 3-hydroxybutyryl-CoA epimerase: PS467_32860.
  Acetoacetyl-CoA => Acetyl-CoA. 2 Acetyl-CoA <=> CoA + Acetoacetyl-CoA (R00238, EC 2.3.1.9). Catalysed by acetyl-CoA C-acetyltransferase: PS467_06810, PS467_17635, PS467_28190, PS467_32855, PS467_36020.
  2-Aminomuconate => gamma-Oxalocrotonate. 2-Aminomuconate + H2O <=> gamma-Oxalocrotonate + Ammonia (R03887, EC 3.5.99.5). Catalysed by 2-aminomuconate deaminase: PS467_00405.
  5-Hydroxykynurenine => 5-Hydroxykynurenamine. 5-Hydroxykynurenamine + CO2 <=> 5-Hydroxykynurenine (R04909, EC 4.1.1.28). Catalysed by aromatic-L-amino-acid/L-tryptophan decarboxylase: PS467_34240.
  5-Hydroxyindoleacetaldehyde => 5-Hydroxyindoleacetate. 5-Hydroxyindoleacetaldehyde + NAD+ + H2O <=> 5-Hydroxyindoleacetate + H+ + NADH (R04903, EC 1.2.1.3). Catalysed by aldehyde dehydrogenase (NAD+): PS467_00250, PS467_13265, PS467_17930, PS467_19835, PS467_36000, PS467_38525, PS467_39895.
  Melatonin => 6-Hydroxymelatonin. Melatonin + [Reduced NADPH---hemoprotein reductase] + Oxygen <=> 6-Hydroxymelatonin + [Oxidized NADPH---hemoprotein reductase] + H2O (R03629, EC 1.14.14.1). Catalysed by cytochrome P450 / NADPH-cytochrome P450 reductase: PS467_38605.

The pathway described above: Tryptophan metabolism - Streptomyces luomodiensis
KEGG pathway sluo00380
Class: Metabolism > Amino acid metabolism
